Organism: Olea europaea
Source: MapMan bin assignment (PLAZA 5.0)

Genes assigned to this bin (24):
Oeu024437.1, Oeu058995.2, Oeu030087.2, Oeu050372.1, Oeu051129.2, Oeu033845.1, Oeu007494.1, Oeu030861.1, Oeu057261.1, Oeu055279.1, Oeu035397.3, Oeu051418.2, Oeu042707.1, Oeu016904.2, Oeu054685.1, Oeu030769.2, Oeu009741.1, Oeu001631.1, Oeu029475.1, Oeu064075.3, Oeu056110.1, Oeu000507.1, Oeu058838.1, Oeu004406.2

MapMan bin: Protein modification > phosphorylation > TKL protein kinase superfamily > protein kinase (LRR-XII)
Identifier: 18.4.1.12
Parent bin: Protein modification > phosphorylation > TKL protein kinase superfamily
